Organism: Billgrantia montanilacus. Proteins placed by automatic annotation (unreviewed entries).

Sub-pathway: (S)-dihydroorotate from bicarbonate
Step 1 of 3: carbamoyl-phosphate synthase (glutamine-hydrolyzing) (EC 6.3.5.5); glutaminase (EC 3.5.1.2). Genes: carA (DU505_05565, A0A368TZZ7)
  hydrogencarbonate + L-glutamine + 2 ATP + H2O = carbamoyl phosphate + L-glutamate + 2 ADP + phosphate + 2 H(+) [RHEA:18633]
  L-glutamine + H2O = L-glutamate + NH4(+) [RHEA:15889]
Step 1 of 3: carbamoyl-phosphate synthase (glutamine-hydrolyzing) (EC 6.3.5.5); carbamoyl-phosphate synthase (ammonia) (EC 6.3.4.16). Genes: carB (DU505_05560, A0A368TZW5)
  hydrogencarbonate + L-glutamine + 2 ATP + H2O = carbamoyl phosphate + L-glutamate + 2 ADP + phosphate + 2 H(+) [RHEA:18633]
  hydrogencarbonate + NH4(+) + 2 ATP = carbamoyl phosphate + 2 ADP + phosphate + 2 H(+) [RHEA:18029]
Step 2 of 3: aspartate carbamoyltransferase (EC 2.1.3.2). Genes: pyrB (DU505_12015, A0A368TW65)
  carbamoyl phosphate + L-aspartate = N-carbamoyl-L-aspartate + phosphate + H(+) [RHEA:20013]
Step 3 of 3: dihydroorotase (EC 3.5.2.3). Genes: pyrC (DU505_19780, A0A368TR71)
  (S)-dihydroorotate + H2O = N-carbamoyl-L-aspartate + H(+) [RHEA:24296]

Sub-pathway: orotate from (S)-dihydroorotate (quinone route)
Step 1 of 1: dihydroorotate dehydrogenase (quinone) (EC 1.3.5.2). Genes: pyrD (DU505_09475, A0A368TYX9)
  (S)-dihydroorotate + a quinone = orotate + a quinol [RHEA:30187]

Sub-pathway: UMP from orotate
Step 1 of 2: orotate phosphoribosyltransferase (EC 2.4.2.10). Genes: pyrE (DU505_06330, A0A368U0Q8)
  orotidine 5'-phosphate + diphosphate = orotate + 5-phospho-alpha-D-ribose 1-diphosphate [RHEA:10380]
Step 2 of 2: orotidine-5'-phosphate decarboxylase (EC 4.1.1.23). Genes: pyrF (DU505_03450, A0A368U7C6)
  orotidine 5'-phosphate + H(+) = UMP + CO2 [RHEA:11596]

Not placed at a step:
Other members. Genes: DU505_00860 (A0A368U9D7)

Pathway: UMP biosynthesis via de novo pathway (pyrimidine metabolism) in Billgrantia montanilacus.
